# Glutathione reductase, mitochondrial (Thioredoxin reductase 1, mitochondrial, Trxr-1, UniProt Q9W3H3)

Organism: Drosophila melanogaster
EC: 1.8.1.9
Copies in the complex: 2

## Function
Thioredoxin system is a major player in glutathione metabolism, due to the demonstrated absence of a glutathione reductase. Functionally interacts with the Sod/Cat reactive oxidation species (ROS) defense system and thereby has a role in preadult development and life span. Lack of a glutathione reductase suggests antioxidant defense in Drosophila, and probably in related insects, differs fundamentally from that in other organisms.

## Reactions catalysed
Oxidized glutathione + NADPH <=> 2 Glutathione + NADP